Gluconeogenesis in Periweissella fabalis

Class: Carbohydrate biosynthesis. Proteins placed by automatic annotation (unreviewed entries).

Member: glucose-6-phosphate isomerase (EC 5.3.1.9). Genes: pgi (HF964_05915, A0A7X6S3L3)
  alpha-D-glucose 6-phosphate = beta-D-fructose 6-phosphate [RHEA:11816]
Member: triose-phosphate isomerase (EC 5.3.1.1). Genes: tpiA (HF964_08660, A0A7X6S430)
  D-glyceraldehyde 3-phosphate = dihydroxyacetone phosphate [RHEA:18585]
